A KEGG organism pathway
Organism: Pyrobaculum arsenaticum (Prokaryotes > Archaea > Thermoproteota > Pyrobaculum)
Projected from a reference pathway through KEGG orthologs, so not all of it need apply to this organism.

## Genes
* Pars_2321: DNA-directed RNA polymerase, subunit B' / DNA-directed RNA polymerase, subunit B' [K13798; EC 2.7.7.6]
* Pars_2322: DNA-directed RNA polymerase, subunit A' [K03041; EC 2.7.7.6]
* Pars_2323: DNA-directed RNA polymerase, subunit A' [K03042; EC 2.7.7.6]
* Pars_2327: DNA-directed RNA polymerase, subunit [K03047; EC 2.7.7.6]
* [EC:2.7.7.6]
* Pars_2053: DNA-directed RNA polymerase, subunit L [K03056; EC 2.7.7.6]
* Pars_2231: DNA-directed RNA polymerase, subunit E' [K03049; EC 2.7.7.6]
* Pars_1749: DNA-directed RNA polymerase, subunit F [K03051; EC 2.7.7.6]
* Pars_2320: RNA polymerase subunit, RPB5 [K03053; EC 2.7.7.6]
* Pars_1703: DNA-directed RNA polymerase, subunit K [K03055; EC 2.7.7.6]
* Pars_2331: DNA-directed RNA polymerase, subunit N [K03058; EC 2.7.7.6]
* Pars_1825: DNA-directed RNA polymerase, subunit P [K03059; EC 2.7.7.6]

Name of this pathway: RNA polymerase - Pyrobaculum arsenaticum
KEGG pathway pas03020
Class: Genetic Information Processing > Transcription
